Cell cycle organisation > cytokinesis > preprophase microtubule organization > microtubule orientation regulator (CLASP)
Oryza sativa Kitaake, MapMan bin assignment (PLAZA 5.0)

Identifier: 13.4.1.4
Parent bin: Cell cycle organisation > cytokinesis > preprophase microtubule organization

Genes assigned to this bin (3):
- OsKitaake02g382800
- OsKitaake02g248600
- OsKitaake04g191300
